Pathway: Lipopolysaccharide biosynthesis - Pantoea anthophila
KEGG pathway pano00540
Organism: Pantoea anthophila (Prokaryotes > Bacteria > Enterobacteria > Pantoea)
Derived from the reference map by orthology, which does not show that the pathway is active here.
Only part of this genome's gene assignments is listed here.
Class: Metabolism > Glycan biosynthesis and metabolism

Lipopolysaccharide (LPS) is the major component of the outer membrane of Gram-negative bacteria consisting of three domains: a hydrophobic anchor called lipid A, a non-repeating core oligosaccharide (OS) and a repetitive glycan polymer called O-antigen or O-polysaccharide (O-PS). The enzymes for the biosynthesis of lipid A are well conserved among Gram-negative bacterial species. The core OS connecting lipid A with O-antigen is divided into inner and outer parts. Five core types, K-12 and R1-R4, are identified in Escherichia coli, with the common inner part composed of Kdo (ketodeoxyoctulosonic acid) and Hep (heptose) residues and the outer part made of various sugar residues. O-antigen is the most variable part used for serotyping of pathogenic Escherichia coli, where about 170 types are known. All three domains are involved in toxicity, pathogenicity, antimicrobial resistance and other activities.

KDO2-lipid A biosynthesis, Raetz pathway, LpxL-LpxM type (module M00060, complete in this genome):
1. UDP-N-acetyl-alpha-D-glucosamine => UDP-3-O-(3-hydroxytetradecanoyl)-N-acetylglucosamine. (3R)-3-Hydroxytetradecanoyl-[acyl-carrier protein] + UDP-N-acetyl-alpha-D-glucosamine <=> Acyl-carrier protein + UDP-3-O-(3-hydroxytetradecanoyl)-N-acetylglucosamine (R04567, EC 2.3.1.129). Catalysed by UDP-N-acetylglucosamine acyltransferase: lpxA (OJ965_17265).
2. UDP-3-O-(3-hydroxytetradecanoyl)-N-acetylglucosamine => UDP-3-O-(3-hydroxytetradecanoyl)-D-glucosamine. UDP-3-O-(3-hydroxytetradecanoyl)-N-acetylglucosamine + H2O <=> UDP-3-O-(3-hydroxytetradecanoyl)-D-glucosamine + Acetate (R04587, EC 3.5.1.108). Catalysed by UDP-3-O-[3-hydroxymyristoyl] N-acetylglucosamine deacetylase: lpxC (OJ965_17690).
3. UDP-3-O-(3-hydroxytetradecanoyl)-D-glucosamine => UDP-2,3-bis(3-hydroxytetradecanoyl)glucosamine. UDP-3-O-(3-hydroxytetradecanoyl)-D-glucosamine + (3R)-3-Hydroxytetradecanoyl-[acyl-carrier protein] <=> UDP-2,3-bis(3-hydroxytetradecanoyl)glucosamine + Acyl-carrier protein (R04550, EC 2.3.1.191). Catalysed by UDP-3-O-[3-hydroxymyristoyl] glucosamine N-acyltransferase: lpxD (OJ965_17275).
4. UDP-2,3-bis(3-hydroxytetradecanoyl)glucosamine => Lipid X. UDP-2,3-bis(3-hydroxytetradecanoyl)glucosamine + H2O <=> UMP + Lipid X (R04549, EC 3.6.1.54). Catalysed by UDP-2,3-diacylglucosamine hydrolase: lpxH (OJ965_16130).
5. UDP-2,3-bis(3-hydroxytetradecanoyl)glucosamine + Lipid X => Lipid A disaccharide. UDP-2,3-bis(3-hydroxytetradecanoyl)glucosamine + Lipid X <=> UDP + Lipid A disaccharide (R04606, EC 2.4.1.182). Catalysed by lipid-A-disaccharide synthase: lpxB (OJ965_17260).
6. Lipid A disaccharide => 2,3,2'3'-Tetrakis(3-hydroxytetradecanoyl)-D-glucosaminyl-1,6-beta-D-glucosamine 1,4'-bisphosphate. ATP + Lipid A disaccharide <=> ADP + 2,3,2'3'-Tetrakis(3-hydroxytetradecanoyl)-D-glucosaminyl-1,6-beta-D-glucosamine 1,4'-bisphosphate (R04657, EC 2.7.1.130). Catalysed by tetraacyldisaccharide 4'-kinase: lpxK (OJ965_14660).
7. 2,3,2'3'-Tetrakis(3-hydroxytetradecanoyl)-D-glucosaminyl-1,6-beta-D-glucosamine 1,4'-bisphosphate => 3-Deoxy-D-manno-octulosonyl-lipid IV(A). 2,3,2'3'-Tetrakis(3-hydroxytetradecanoyl)-D-glucosaminyl-1,6-beta-D-glucosamine 1,4'-bisphosphate + CMP-3-deoxy-D-manno-octulosonate <=> 3-Deoxy-D-manno-octulosonyl-lipid IV(A) + CMP (R04658, EC 2.4.99.12). Catalysed by 3-deoxy-D-manno-octulosonic-acid transferase: waaA (OJ965_03165).
8. 3-Deoxy-D-manno-octulosonyl-lipid IV(A) => KDO2-lipid IVA. 3-Deoxy-D-manno-octulosonyl-lipid IV(A) + CMP-3-deoxy-D-manno-octulosonate <=> KDO2-lipid IVA + CMP (R05074, EC 2.4.99.13). Catalysed by 3-deoxy-D-manno-octulosonic-acid transferase: waaA.
9. KDO2-lipid IVA => Lauroyl-KDO2-lipid IV(A). Dodecanoyl-[acyl-carrier protein] + KDO2-lipid IVA <=> Lauroyl-KDO2-lipid IV(A) + Acyl-carrier protein (R05146, EC 2.3.1.241). Catalysed by Kdo2-lipid IVA lauroyltransferase/acyltransferase: OJ965_14080.
10. Lauroyl-KDO2-lipid IV(A) => KDO2-lipid A. Tetradecanoyl-[acp] + Lauroyl-KDO2-lipid IV(A) <=> KDO2-lipid A + Acyl-carrier protein (R05075, EC 2.3.1.243). Catalysed by lauroyl-Kdo2-lipid IVA myristoyltransferase: lpxM (OJ965_10385).

Further reactions:
  1-Dephospho-KDO2-lipid A => 1-PEtN-KDO2-lipid A. Phosphatidylethanolamine + 1-Dephospho-KDO2-lipid A <=> Diacylglycerol + 1-PEtN-KDO2-lipid A (R12202, EC 2.7.8.43). Catalysed by lipid A ethanolaminephosphotransferase: eptA (OJ965_10155).
  Undecaprenyl phosphate alpha-L-Ara4N + 2,3,2'3'-Tetrakis(3-hydroxytetradecanoyl)-D-glucosaminyl-1,6-beta-D-glucosamine 1,4'-bisphosphate => Lipid IIA. Undecaprenyl phosphate alpha-L-Ara4N + 2,3,2'3'-Tetrakis(3-hydroxytetradecanoyl)-D-glucosaminyl-1,6-beta-D-glucosamine 1,4'-bisphosphate <=> Lipid IIA + di-trans,poly-cis-Undecaprenyl phosphate (R09773, EC 2.4.2.43). Catalysed by 4-amino-4-deoxy-L-arabinose transferase: arnT (OJ965_20750).
  Lipid IIA => Lipid IIB. Palmitoylphosphatidylcholine + Lipid IIA <=> 2-Acyl-sn-glycero-3-phosphocholine + Lipid IIB (R12206, EC 2.3.1.251). Catalysed by lipid IVA palmitoyltransferase: pagP (OJ965_01115).
  2,3,2'3'-Tetrakis(3-hydroxytetradecanoyl)-D-glucosaminyl-1,6-beta-D-glucosamine 1,4'-bisphosphate => Lipid IVB. Palmitoylphosphatidylcholine + 2,3,2'3'-Tetrakis(3-hydroxytetradecanoyl)-D-glucosaminyl-1,6-beta-D-glucosamine 1,4'-bisphosphate <=> 2-Acyl-sn-glycero-3-phosphocholine + Lipid IVB (R12187, EC 2.3.1.251). Catalysed by lipid IVA palmitoyltransferase: pagP.
  Undecaprenyl phosphate alpha-L-Ara4N + Lipid IVB => Lipid IIB. Undecaprenyl phosphate alpha-L-Ara4N + Lipid IVB <=> Lipid IIB + di-trans,poly-cis-Undecaprenyl phosphate (R12207, EC 2.4.2.43). Catalysed by 4-amino-4-deoxy-L-arabinose transferase: arnT.
  Deacyl-lipid IVA => Deacyl-lipid IVB. Palmitoylphosphatidylcholine + Deacyl-lipid IVA <=> 2-Acyl-sn-glycero-3-phosphocholine + Deacyl-lipid IVB (R12200, EC 2.3.1.251). Catalysed by lipid IVA palmitoyltransferase: pagP.
  KDO2-lipid IVA => (9Z)-Hexadec-9-enoyl-KDO2-lipid IV(A). Hexadecenoyl-[acyl-carrier protein] + KDO2-lipid IVA <=> (9Z)-Hexadec-9-enoyl-KDO2-lipid IV(A) + Acyl-carrier protein (R10906, EC 2.3.1.242). Catalysed by KDO2-lipid IV(A) palmitoleoyltransferase: lpxP (OJ965_03075).
  (9Z)-Hexadec-9-enoyl-KDO2-lipid IV(A) => Palmitoleoyl-myristoyl-KDO2-lipid A. Tetradecanoyl-[acp] + (9Z)-Hexadec-9-enoyl-KDO2-lipid IV(A) <=> Palmitoleoyl-myristoyl-KDO2-lipid A + Acyl-carrier protein (R12197, EC 2.3.1.243). Catalysed by lauroyl-Kdo2-lipid IVA myristoyltransferase: lpxM.
  Undecaprenyl phosphate alpha-L-Ara4N + KDO2-lipid A => alpha-Kdo-(2->4)-alpha-Kdo-(2->6)-[4-P-L-Ara4N]-lipid A. KDO2-lipid A + Undecaprenyl phosphate alpha-L-Ara4N <=> alpha-Kdo-(2->4)-alpha-Kdo-(2->6)-[4-P-L-Ara4N]-lipid A + di-trans,poly-cis-Undecaprenyl phosphate (R09781, EC 2.4.2.43). Catalysed by 4-amino-4-deoxy-L-arabinose transferase: arnT.
  KDO2-lipid A => KDO2-lipid A 1-diphosphate. di-trans,poly-cis-Undecaprenyl diphosphate + KDO2-lipid A <=> di-trans,poly-cis-Undecaprenyl phosphate + KDO2-lipid A 1-diphosphate (R11186, EC 2.7.4.29). Catalysed by Kdo2-lipid A phosphotransferase: OJ965_08710.
  KDO2-lipid A => PEtN-KDO2-lipid A. Phosphatidylethanolamine + KDO2-lipid A <=> 1,2-Diacyl-sn-glycerol + PEtN-KDO2-lipid A (R11204, EC 2.7.8.42). Catalysed by KDO II ethanolaminephosphotransferase: eptB (OJ965_20385).
  KDO2-lipid A => KDO2-lipid A 1-(2-aminoethyl diphosphate). Phosphatidylethanolamine + KDO2-lipid A <=> Diacylglycerol + KDO2-lipid A 1-(2-aminoethyl diphosphate) (R11555, EC 2.7.8.43). Catalysed by lipid A ethanolaminephosphotransferase: eptA.
  KDO2-lipid A 1-(2-aminoethyl diphosphate) => KDO2-lipid A 1,4'-bis(2-aminoethyl diphosphate). Phosphatidylethanolamine + KDO2-lipid A 1-(2-aminoethyl diphosphate) <=> Diacylglycerol + KDO2-lipid A 1,4'-bis(2-aminoethyl diphosphate) (R11557, EC 2.7.8.43). Catalysed by lipid A ethanolaminephosphotransferase: eptA.
  KDO2-lipid A => C16-KDO2-lipid A. Palmitoylphosphatidylcholine + KDO2-lipid A <=> 2-Acyl-sn-glycero-3-phosphocholine + C16-KDO2-lipid A (R12211, EC 2.3.1.251). Catalysed by lipid IVA palmitoyltransferase: pagP.
  Octadecanoyl-[acyl-carrier protein] + H. pylori KDO2-lipid IVA <=> Stearoyl-KDO2-lipid IVA + Acyl-carrier protein (R12193, EC 2.3.1.-). Catalysed by Kdo2-lipid IVA lauroyltransferase/acyltransferase: OJ965_14080.
  3-Deoxy-D-manno-octulosonyl-lipid IV(A) + CMP-3-deoxy-D-manno-octulosonate <=> Di[3-deoxy-D-manno-octulosonyl]-lipid IV(A) + CMP (R06285, EC 2.4.99.13). Catalysed by 3-deoxy-D-manno-octulosonic-acid transferase: waaA.

Other genes on the map:
  OJ965_06095: glycosyltransferase [K02840; EC 2.4.1.-]
  rfaC (OJ965_03195): lipopolysaccharide heptosyltransferase RfaC [K02841; EC 2.4.99.23]
  rfaF (OJ965_03200): ADP-heptose--LPS heptosyltransferase RfaF [K02843; EC 2.4.99.24]
  OJ965_06100: O-antigen ligase family protein [K02847; EC 2.4.99.26]
  rfaQ (OJ965_03175): putative lipopolysaccharide heptosyltransferase III [K02849; EC 2.4.99.25]

Modules complete in this genome:
  KDO2-lipid A biosynthesis, Raetz pathway, LpxL-LpxM type (M00060)
